L-leucine biosynthesis in Heterodermia speciosa

Class: Amino-acid biosynthesis. Proteins placed by automatic annotation (unreviewed entries).

Sub-pathway: L-leucine from 3-methyl-2-oxobutanoate
Step 2 of 4: 3-isopropylmalate dehydratase (EC 4.2.1.33). Genes: LEU1 (HETSPECPRED_007586, A0A8H3IR46)
  (2R,3S)-3-isopropylmalate = (2S)-2-isopropylmalate [RHEA:32287]
Step 3 of 4: 3-isopropylmalate dehydrogenase (EC 1.1.1.85). Genes: LEU2 (HETSPECPRED_005935, A0A8H3ILY2)
  (2R,3S)-3-isopropylmalate + NAD(+) = 4-methyl-2-oxopentanoate + CO2 + NADH [RHEA:32271]
